Pathway: Vancomycin resistance - Methanobrevibacter smithii
KEGG pathway msi01502
Organism: Methanobrevibacter smithii (Prokaryotes > Archaea > Methanobacteriota > Methanobrevibacter)
Derived from the reference map by orthology, which does not show that the pathway is active here.
Class: Human Diseases > Drug resistance: antimicrobial

Vancomycin (VCM) is a glycopeptide antibiotic agent that inhibits the synthesis of peptidolgycan in the production of bacterial cell walls. It is active in most Gram-positive bacteria and acts by binding to the D-Ala-D-Ala C-terminus of pentapeptide, thus blocking the addition of subunits to the peptidoglycan backbone. The resistance to VCM was first described among enterococci in the late 1980s in Europe. Subsequently, vancomycin-resistant enteococci (VRE) have been observed in many countries. The genes encoding resistance are carried on plasmids that can tranfer themselves from cell to cell and on tranponsons that can jump from plamids to the chromosome. Up to now, at least six resistance operon types are characterized, namely VanA, VanB, VanC, VanD, VanE and VanG. The VanA and VanB operons are detected on plasmids or in the chromosome, whereas the rest are found in the chromosome. In addition, Streptomyces, which is non-pathogenic, non-glycopeptide-producing actinomycete, also shows high-level resistance to VCM. In Streptomyces, novel genes (vanK and vanJ) are characterized with no counterparts found in the resistance clusters of pathogenic bacteria. The expression of vancomycin resistance pathway is induced by the VanS-VanR two component system, and D-Ala-D-Lac or D-Ala-D-Ser dipsipeptides are formed in place of D-Ala-D-Ala dipeptide. Thus, VCM cannot bind to pentadepsipeptide[D-Lac] or pentadepsipeptide[D-Ser]. The D-Ala-D-Lac variation shows high levels of resistance to VCM, especially in VanA type, wheras the D-Ala-D-Ser variation shows low levels of resistance. The modified pepidoglycan can interact with cross-linking enzymes (PBPs), thus cell wall is successfully formed.

## Genes
* Msm_0360: cell wall biosynthesis protein, phospho-N-acetylmuramoyl-pentapeptide-transferase family [K01000; EC 2.7.8.13]
* Msm_0638: cell wall biosynthesis protein, UDP-glycosyltransferase family [K02563; EC 2.4.1.227]
